Pentose phosphate pathway in Helicobacter ganmani

Class: Carbohydrate degradation. Proteins placed by automatic annotation (unreviewed entries).

Sub-pathway: D-glyceraldehyde 3-phosphate and beta-D-fructose 6-phosphate from D-ribose 5-phosphate and D-xylulose 5-phosphate (non-oxidative stage)
Step 2 of 3: transaldolase (EC 2.2.1.2). Genes: tal (CQA43_00735, A0A3D8IIJ1)
  D-sedoheptulose 7-phosphate + D-glyceraldehyde 3-phosphate = D-erythrose 4-phosphate + beta-D-fructose 6-phosphate [RHEA:17053]
